Arginine and proline metabolism in Roseomonas rosea DSM 14916
Subsystem of EMBL GEMs Roseomonas rosea DSM 14916, a genome-scale metabolic model of Roseomonas rosea DSM 14916. It holds 38 reactions and 38 genes.
The model file names no subsystems; reactions are grouped by the subsystem or pathway that their identifiers have in BiGG, VMH, KEGG or MetaCyc, so a group may be only a fragment of its pathway.

reaction | equation | compartment | EC | gene rule | PMID
ACODA: Acetylornithine deacetylase | N2-Acetyl-L-ornithine + H2O → Acetate + Ornithine | cytosol | 3.5.1.16 | WP_073130473.1 | -
OCBT: Ornithine carbamoyltransferase | Carbamoyl phosphate + Ornithine ⇌ L-Citrulline + H+ + Phosphate | cytosol | 2.1.3.3 | WP_073130682.1 | -
ARGSS: Argininosuccinate synthase | L-Aspartate + ATP + L-Citrulline → AMP + N(omega)-(L-Arginino)succinate + H+ + Diphosphate | cytosol | 6.3.4.5 | WP_073133371.1 | -
ARGSL: Argininosuccinate lyase | N(omega)-(L-Arginino)succinate ⇌ L-Arginine + Fumarate | cytosol | 4.3.2.1 | WP_086062370.1 | -
ARUH: L Arginine pyruvate transaminase | L-Arginine + Pyruvate ⇌ L-Alanine + 2-Oxoarginine | cytosol | 2.6.1.84 | WP_073135961.1 | -
OARGDC: Oxoarginine decarboxylase | H+ + 2-Oxoarginine → CO2 + 4-Guanidinobutanal | cytosol | 4.1.1.75 | WP_073134252.1 | -
GDBTALDH: 4 Guanidinobutanoate | H2O + NAD+ + 4-Guanidinobutanal → 2 H+ + NADH + 4 Guanidinobutanoate | cytosol | 1.2.1.54 | - | -
GUDBUTNAH: 4-Guanidinobutanoate amidinohydrolase | H2O + 4 Guanidinobutanoate → 4-Aminobutanoate + Urea | cytosol | 3.5.3.7 | - | -
ABTA: 4-aminobutyrate transaminase | 4-Aminobutanoate + 2-Oxoglutarate → L-Glutamate + Succinic semialdehyde | cytosol | 2.6.1.19 | WP_073131087.1 or WP_073134061.1 or WP_086061936.1 | -
ACGS: N-acetylglutamate synthase | Acetyl-CoA + L-Glutamate → N-Acetyl-L-glutamate + CoA + H+ | cytosol | 2.3.1.1 | WP_073130368.1 | -
ACGK: Acetylglutamate kinase | N-Acetyl-L-glutamate + ATP → N-Acetyl-L-glutamyl 5-phosphate + ADP | cytosol | 2.7.2.8 | WP_073136206.1 | -
AGPR: N-acetyl-g-glutamyl-phosphate reductase | N-Acetyl-L-glutamate 5-semialdehyde + NADP+ + Phosphate ⇌ N-Acetyl-L-glutamyl 5-phosphate + H+ + NADPH | cytosol | 1.2.1.38 | WP_073136289.1 | -
ACOTA: Acetylornithine transaminase | N2-Acetyl-L-ornithine + 2-Oxoglutarate ⇌ N-Acetyl-L-glutamate 5-semialdehyde + L-Glutamate | cytosol | 2.6.1.11 | WP_073131087.1 or WP_073134673.1 | -
GLU5K: Glutamate 5-kinase | ATP + L-Glutamate → ADP + L-Glutamate 5-phosphate | cytosol | 2.7.2.11 | WP_073133826.1 | -
G5SD: Glutamate-5-semialdehyde dehydrogenase | L-Glutamate 5-phosphate + H+ + NADPH → L-Glutamate 5-semialdehyde + NADP+ + Phosphate | cytosol | 1.2.1.41 | WP_073133837.1 | -
G5SADs: L-glutamate 5-semialdehyde dehydratase (spontaneous) | L-Glutamate 5-semialdehyde → 1-Pyrroline-5-carboxylate + H+ + H2O | cytosol | - | none (spontaneous) | -
P5CD: 1-pyrroline-5-carboxylate dehydrogenase | 1-Pyrroline-5-carboxylate + 2 H2O + NAD+ → L-Glutamate + H+ + NADH | cytosol | 1.5.1.12 | WP_073131812.1 | -
UNK3: 2-keto-4-methylthiobutyrate transamination | L-Glutamate + 2-keto-4-methylthiobutyrate → 2-Oxoglutarate + L-Methionine | cytosol | 2.6.1.5, 2.6.1.57 | WP_073136741.1 | -
ORNTA: Ornithine transaminase | 2-Oxoglutarate + Ornithine → L-Glutamate + L-Glutamate 5-semialdehyde | cytosol | 2.6.1.13 | WP_073131087.1 | -
PTRCTA: Putrescine Transaminase | 2-Oxoglutarate + Putrescine → 4-Aminobutanal + L-Glutamate | cytosol | 2.6.1.82 | - | -
ABUTD: Aminobutyraldehyde dehydrogenase | 4-Aminobutanal + H2O + NAD+ → 4-Aminobutanoate + 2 H+ + NADH | cytosol | 1.2.1.3 | WP_073132100.1 or WP_073134256.1 | -
P5CR: Pyrroline-5-carboxylate reductase | 1-Pyrroline-5-carboxylate + 2 H+ + NADPH → NADP+ + L-Proline | cytosol | 1.5.1.2 | WP_073131529.1 | -
PROD2: Proline dehydrogenase | FAD + L-Proline → 1-Pyrroline-5-carboxylate + FADH2 + H+ | cytosol | 1.5.99.8 | WP_073131812.1 | -
GHBDHx: Gamma-hydroxybutyrate dehydrogenase (NADH) | H+ + NADH + Succinic semialdehyde ⇌ Gamma-hydroxybutyrate + NAD+ | cytosol | 1.1.1.61 | WP_073134171.1 | -
SSALx: Succinate-semialdehyde dehydrogenase (NAD) | H2O + NAD+ + Succinic semialdehyde → 2 H+ + NADH + Succinate | cytosol | 1.2.1.24 | WP_073134176.1 or WP_073134910.1 or WP_073136535.1 | -
SSALy: Succinate-semialdehyde dehydrogenase (NADP) | H2O + NADP+ + Succinic semialdehyde → 2 H+ + NADPH + Succinate | cytosol | 1.2.1.79 | WP_073132614.1 or WP_073134910.1 or WP_073136535.1 or WP_073136594.1 | -
ORNCD: Ornithine cyclodeaminase | Ornithine → Ammonium + L-Proline | cytosol | 4.3.1.12 | WP_086061851.1 | -
ORNDC: Ornithine Decarboxylase | H+ + Ornithine → CO2 + Putrescine | cytosol | 4.1.1.17 | WP_073135873.1 | -
SPMS: Spermidine synthase | S-Adenosylmethioninamine + Putrescine → 5-Methylthioadenosine + H+ + Spermidine | cytosol | 2.5.1.16 | WP_073132504.1 | -
MTAN: Methylthioadenosine nucleosidase | 5-Methylthioadenosine + H2O → 5-Methylthio-D-ribose + Adenine | cytosol | 3.2.2.9 | WP_073135976.1 | -
MTRK: 5-methylthioribose kinase | 5-Methylthio-D-ribose + ATP → ADP + H+ + 5-Methylthio-5-deoxy-D-ribose 1-phosphate | cytosol | 2.7.1.100 | - | -
MTRI: 5-methylthioribose-1-phosphate isomerase | 5-Methylthio-5-deoxy-D-ribose 1-phosphate ⇌ 5-Methylthio-5-deoxy-D-ribulose 1-phosphate | cytosol | 5.3.1.23 | WP_073136087.1 | -
MDRPD: 5-Methylthio-5-deoxy-D-ribulose 1-phosphate dehydratase | 5-Methylthio-5-deoxy-D-ribulose 1-phosphate → H2O + 2,3-diketo-5-methylthio-1-phosphopentane | cytosol | 4.2.1.109 | WP_073132050.1 | -
DKMPPD: 2,3-diketo-5-methylthio-1-phosphopentane degradation reaction | H2O + O2 + 2,3-diketo-5-methylthio-1-phosphopentane → Formate + 2 H+ + Phosphate + 2-keto-4-methylthiobutyrate | cytosol | - | - | -
MTAP: 5  methylthioadenosine phosphorylase | 5-Methylthioadenosine + Phosphate → Adenine + 5-Methylthio-5-deoxy-D-ribose 1-phosphate | cytosol | 2.4.2.28 | WP_073133678.1 | -
ADMDC: Adenosylmethionine decarboxylase | S-Adenosyl-L-methionine + H+ → S-Adenosylmethioninamine + CO2 | cytosol | 4.1.1.50 | WP_086061930.1 | -
AMPTASEPG: Aminopeptidase (pro-gly) | H2O + L-Prolinylglycine → Glycine + L-Proline | cytosol | - | WP_073131292.1 or WP_086062012.1 | -
CBPS: Carbamoyl-phosphate synthase (glutamine-hydrolysing) | 2 ATP + L-Glutamine + H2O + Bicarbonate → 2 ADP + Carbamoyl phosphate + L-Glutamate + 2 H+ + Phosphate | cytosol | 6.3.5.5 | WP_073130903.1 or WP_073130913.1 or (WP_073130903.1 and WP_073130913.1) | -